Organism: Suttonella ornithocola. Proteins placed by automatic annotation (unreviewed entries).

Sub-pathway: dUMP from dCTP (dUTP route)
Step 1 of 2: dCTP deaminase (EC 3.5.4.13). Genes: dcd (NCTC13337_01467, A0A380MSR1)
  dCTP + H2O + H(+) = dUTP + NH4(+) [RHEA:22680]
Step 2 of 2: dUTP diphosphatase (EC 3.6.1.23). Genes: dut (NCTC13337_00775, A0A380MR11)
  dUTP + H2O = dUMP + diphosphate + H(+) [RHEA:10248]

Pathway: dUMP biosynthesis (pyrimidine metabolism) in Suttonella ornithocola.
